Pseudomonas nicosulfuronedens S14 (Dengtongchu/Genome-metabolic-model): Transport, solvent extrusion
Organism: Pseudomonas nicosulfuronedens
17 reactions and 13 genes.
The model file names no subsystems; reactions are grouped by the subsystem or pathway that their identifiers have in BiGG, VMH, KEGG or MetaCyc, so a group may be only a fragment of its pathway.

- Ampicillin [cytosol] + H+ [periplasm] => Ampicillin [extracellular space] + H+ [cytosol]. Ampicilin  transport out via proton antiport TtgABC system  cytoplasmexternal, encoded by (NODE_1_length_875225_cov_42_562440_129 and NODE_1_length_875225_cov_42_562440_130 and NODE_1_length_875225_cov_42_562440_131) or (NODE_2_length_738414_cov_42_341736_140 and NODE_2_length_738414_cov_42_341736_141 and NODE_2_length_738414_cov_42_341736_142).
- Ampicillin [periplasm] + H+ [periplasm] => Ampicillin [extracellular space] + H+ [cytosol]. Ampicilin  transport out via proton antiport TtgABC system  periplasmexternal, encoded by (NODE_1_length_875225_cov_42_562440_129 and NODE_1_length_875225_cov_42_562440_130 and NODE_1_length_875225_cov_42_562440_131) or (NODE_2_length_738414_cov_42_341736_140 and NODE_2_length_738414_cov_42_341736_141 and NODE_2_length_738414_cov_42_341736_142).
- Chloramphenicol [cytosol] + H+ [periplasm] => Chloramphenicol [extracellular space] + H+ [cytosol]. Chloramphenicol extrusion, encoded by (NODE_1_length_875225_cov_42_562440_129 and NODE_1_length_875225_cov_42_562440_130 and NODE_1_length_875225_cov_42_562440_131) or (NODE_2_length_738414_cov_42_341736_140 and NODE_2_length_738414_cov_42_341736_141 and NODE_2_length_738414_cov_42_341736_142).
- Formaldehyde [cytosol] + H+ [periplasm] => Formaldehyde [extracellular space] + H+ [cytosol]. Formaldehyde extrusion pump, encoded by NODE_5_length_437881_cov_41_577754_54 and NODE_5_length_437881_cov_41_577754_55 and NODE_5_length_437881_cov_41_577754_56.
- Formaldehyde [cytosol] + H+ [periplasm] => Formaldehyde [periplasm] + H+ [cytosol]. Formaldehyde extrusion  pp, encoded by NODE_7_length_319755_cov_42_282197_249.
- H+ [periplasm] + Indole 3 acetate [cytosol] => H+ [cytosol] + Indole 3 acetate [periplasm]. Indole 3 acetic acid export  periplasm, encoded by NODE_1_length_875225_cov_42_562440_97 or NODE_2_length_738414_cov_42_341736_541.
- H+ [periplasm] + Indole [cytosol] => H+ [cytosol] + Indole [extracellular space]. Indole transport out via proton antiport  cytosolexternal, encoded by (NODE_1_length_875225_cov_42_562440_129 and NODE_1_length_875225_cov_42_562440_130 and NODE_1_length_875225_cov_42_562440_131) or (NODE_2_length_738414_cov_42_341736_140 and NODE_2_length_738414_cov_42_341736_141 and NODE_2_length_738414_cov_42_341736_142).
- H+ [periplasm] + Indole [periplasm] => H+ [cytosol] + Indole [extracellular space]. Indole transport out via proton antiport  periplasmexternal, encoded by (NODE_1_length_875225_cov_42_562440_129 and NODE_1_length_875225_cov_42_562440_130 and NODE_1_length_875225_cov_42_562440_131) or (NODE_2_length_738414_cov_42_341736_140 and NODE_2_length_738414_cov_42_341736_141 and NODE_2_length_738414_cov_42_341736_142).
- H+ [periplasm] + M-Xylene [cytosol] => H+ [cytosol] + M-Xylene [extracellular space]. M xylene  transport out via proton antiport  cytosolexternal, encoded by (NODE_1_length_875225_cov_42_562440_129 and NODE_1_length_875225_cov_42_562440_130 and NODE_1_length_875225_cov_42_562440_131) or (NODE_2_length_738414_cov_42_341736_140 and NODE_2_length_738414_cov_42_341736_141 and NODE_2_length_738414_cov_42_341736_142).
- H+ [periplasm] + M-Xylene [periplasm] => H+ [cytosol] + M-Xylene [extracellular space]. M xylene transport out via proton antiport  periplasmexternal, encoded by (NODE_1_length_875225_cov_42_562440_129 and NODE_1_length_875225_cov_42_562440_130 and NODE_1_length_875225_cov_42_562440_131) or (NODE_2_length_738414_cov_42_341736_140 and NODE_2_length_738414_cov_42_341736_141 and NODE_2_length_738414_cov_42_341736_142).
- H+ [periplasm] + P-methyltoluene [cytosol] => H+ [cytosol] + P-methyltoluene [extracellular space]. P xylene  transport out via proton antiport  cytosolexternal, encoded by (NODE_1_length_875225_cov_42_562440_129 and NODE_1_length_875225_cov_42_562440_130 and NODE_1_length_875225_cov_42_562440_131) or (NODE_2_length_738414_cov_42_341736_140 and NODE_2_length_738414_cov_42_341736_141 and NODE_2_length_738414_cov_42_341736_142).
- H+ [periplasm] + P-methyltoluene [periplasm] => H+ [cytosol] + P-methyltoluene [extracellular space]. P xylene transport out via proton antiport  periplasmexternal, encoded by (NODE_1_length_875225_cov_42_562440_129 and NODE_1_length_875225_cov_42_562440_130 and NODE_1_length_875225_cov_42_562440_131) or (NODE_2_length_738414_cov_42_341736_140 and NODE_2_length_738414_cov_42_341736_141 and NODE_2_length_738414_cov_42_341736_142).
- H+ [periplasm] + Toluene [cytosol] => H+ [cytosol] + Toluene [extracellular space]. Toluene  transport out via proton antiport  cytosolexternal, encoded by (NODE_1_length_875225_cov_42_562440_129 and NODE_1_length_875225_cov_42_562440_130 and NODE_1_length_875225_cov_42_562440_131) or (NODE_2_length_738414_cov_42_341736_140 and NODE_2_length_738414_cov_42_341736_141 and NODE_2_length_738414_cov_42_341736_142).
- H+ [periplasm] + Toluene [cytosol] => H+ [cytosol] + Toluene [periplasm]. Toluene  transport out via proton antiport  cytosolperiplasm, encoded by NODE_11_length_128411_cov_42_584063_88.
- H+ [periplasm] + Toluene [periplasm] => H+ [cytosol] + Toluene [extracellular space]. Toluene transport out via proton antiport  periplasmexternal, encoded by (NODE_1_length_875225_cov_42_562440_129 and NODE_1_length_875225_cov_42_562440_130 and NODE_1_length_875225_cov_42_562440_131) or (NODE_2_length_738414_cov_42_341736_140 and NODE_2_length_738414_cov_42_341736_141 and NODE_2_length_738414_cov_42_341736_142).
- H+ [periplasm] + Tetracycline [cytosol] => H+ [cytosol] + Tetracycline [extracellular space]. Tetracycline transport via TtgABC  system, encoded by (NODE_1_length_875225_cov_42_562440_129 and NODE_1_length_875225_cov_42_562440_130 and NODE_1_length_875225_cov_42_562440_131) or (NODE_2_length_738414_cov_42_341736_140 and NODE_2_length_738414_cov_42_341736_141 and NODE_2_length_738414_cov_42_341736_142).
- H+ [periplasm] + Tetracycline [cytosol] => H+ [cytosol] + Tetracycline [periplasm]. Tetracycline Efflux  MSF, encoded by NODE_11_length_128411_cov_42_584063_88.